Organism: Riemerella columbipharyngis. Proteins placed by automatic annotation (unreviewed entries).

Sub-pathway: carbamoyl phosphate from bicarbonate
Step 1 of 1: carbamoyl-phosphate synthase (glutamine-hydrolyzing) (EC 6.3.5.5). Genes: carA (SAMN05421544_11227, A0A1G7DSH8)
  hydrogencarbonate + L-glutamine + 2 ATP + H2O = carbamoyl phosphate + L-glutamate + 2 ADP + phosphate + 2 H(+) [RHEA:18633]
  L-glutamine + H2O = L-glutamate + NH4(+) [RHEA:15889]
Step 1 of 1: carbamoyl-phosphate synthase (glutamine-hydrolyzing) (EC 6.3.5.5); carbamoyl-phosphate synthase (ammonia) (EC 6.3.4.16). Genes: carB (SAMN05421544_11230, A0A1G7DRR6)
  hydrogencarbonate + L-glutamine + 2 ATP + H2O = carbamoyl phosphate + L-glutamate + 2 ADP + phosphate + 2 H(+) [RHEA:18633]
  hydrogencarbonate + NH4(+) + 2 ATP = carbamoyl phosphate + 2 ADP + phosphate + 2 H(+) [RHEA:18029]

Pathway: L-arginine biosynthesis (amino-acid biosynthesis) in Riemerella columbipharyngis.
